Organism: Cohnella luojiensis. Proteins placed by automatic annotation (unreviewed entries).

Sub-pathway: S-adenosylmethioninamine from S-adenosyl-L-methionine
Step 1 of 1: adenosylmethionine decarboxylase (EC 4.1.1.50). Genes: speD (E2980_19630, A0A4Y8LQ38), speH (E2980_02555, A0A4Y8M5D1)
  S-adenosyl-L-methionine + H(+) = S-adenosyl 3-(methylsulfanyl)propylamine + CO2 [RHEA:15981]

Pathway: S-adenosylmethioninamine biosynthesis (amine and polyamine biosynthesis) in Cohnella luojiensis.
